Ubiquinone biosynthesis in Herminiimonas arsenicoxydans

Genome GCA_000026125.1 (Betaproteobacteria); 8 of 9 orthologous groups present.

- UbiC, Chorismate lyase (COG3161; EC 4.1.3.40): HEAR2756 (CAL62873.1, 193 aa)
- UbiA, 4-hydroxybenzoate polyprenyltransferase (COG0382; EC 2.5.1.39): HEAR0299 (CAL60526.1, 284 aa), HEAR3102 (CAL63211.1, 504 aa)
- UbiD, 3-polyprenyl-4-hydroxybenzoate decarboxylase catalytic subunit (COG0043; EC 4.1.1.98): HEAR1041 (CAL61221.2, 494 aa)
- UbiX, 3-polyprenyl-4-hydroxybenzoate decarboxylase partner subunit (COG0163; EC 2.5.1.129): HEAR3020 (CAL63129.1, 205 aa)
- UbiH, 2-polyprenyl-6-methoxyphenol hydroxylase (COG0654; EC 1.14.13.240): HEAR0194 (CAL60428.1, 398 aa), HEAR0362 (CAL60586.1, 379 aa), HEAR2503 (CAL62630.1, 424 aa)
- AarF, Probable protein kinase of UbiI (COG0661): HEAR2853 (CAL62967.1, 520 aa)
- UbiG, 2-polyprenyl-6-hydroxyphenol methylase (COG2227; EC 2.1.1.222): HEAR1125 (CAL61304.1, 256 aa), HEAR2176 (CAL62312.1, 194 aa), HEAR2584 (CAL62706.1, 231 aa), HEAR2868 (CAL62982.1, 243 aa)
- COQ7, Demethoxyubiquinone hydroxylase (COG2941; EC 1.14.99.60): HEAR0238 (CAL60467.1, 224 aa)
Not found in this genome: COQ4 (COG5031)
